MapMan bin: Cell division > cell cycle organisation > cell cycle control > CYCLIN-dependent protein kinase complex > catalytic component CDKF
Species: Arabidopsis thaliana
Database: MapMan bin assignment (MapMan store resource 532)
Identifier: 13.2.1.2.6
Parent bin: Cell division > cell cycle organisation > cell cycle control > CYCLIN-dependent protein kinase complex

Genes assigned to this bin (1):
- CAK1AT (CDK-activating kinase 1AT)
